Protein glycosylation in Sapajus apella

Class: Protein modification. Proteins placed by automatic annotation (unreviewed entries).

Member: alpha-1,3-mannosyl-glycoprotein 2-beta-N-acetylglucosaminyltransferase (EC 2.4.1.101). Genes: MGAT1 (A0A6J3H9I3)
  N(4)-(alpha-D-Man-(1->3)-[alpha-D-Man-(1->3)-[alpha-D-Man-(1->6)]-alpha-D-Man-(1->6)]-beta-D-Man-(1->4)-beta-D-GlcNAc-(1->4)-beta-D-GlcNAc)-L-asparaginyl-[protein] (N-glucan mannose isomer 5A1,2) + UDP-N-acetyl-alpha-D-glucosamine = N(4)-{beta-D-GlcNAc-(1->2)-alpha-D-Man-(1->3)-[alpha-D-Man-(1->3)-[alpha-D-Man-(1->6)]-alpha-D-Man-(1->6)]-beta-D-Man-(1->4)-beta-D-GlcNAc-(1->4)-beta-D-GlcNAc}-L-asparaginyl-[protein] + UDP + H(+) [RHEA:11456]
Member: D-ribitol-5-phosphate cytidylyltransferase (EC 2.7.7.40). Genes: CRPPA (A0A6J3IJ92)
  D-ribitol 5-phosphate + CTP + H(+) = CDP-L-ribitol + diphosphate [RHEA:12456]
  D-ribulose 5-phosphate + CTP + H(+) = CDP-D-ribulose + diphosphate [RHEA:53612]
  D-ribose 5-phosphate + CTP + H(+) = CDP-D-ribose + diphosphate [RHEA:53872]
Member: D-ribitol-5-phosphate cytidylyltransferase (EC 2.7.7.40). Genes: CRPPA (A0A6J3IJB4)
  D-ribitol 5-phosphate + CTP + H(+) = CDP-L-ribitol + diphosphate [RHEA:12456]
  D-ribose 5-phosphate + CTP + H(+) = CDP-D-ribose + diphosphate [RHEA:53872]
  D-ribulose 5-phosphate + CTP + H(+) = CDP-D-ribulose + diphosphate [RHEA:53612]
Member: alpha-1,6-mannosyl-glycoprotein 2-beta-N-acetylglucosaminyltransferase (EC 2.4.1.143). Genes: MGAT2 (A0A6J3F483)
  an N(4)-{beta-D-GlcNAc-(1->2)-alpha-D-Man-(1->3)-[alpha-D-Man-(1->6)]-beta-D-Man-(1->4)-beta-D-GlcNAc-(1->4)-beta-D-GlcNAc}-L-asparaginyl-[protein] + UDP-N-acetyl-alpha-D-glucosamine = N(4)-{beta-D-GlcNAc-(1->2)-alpha-D-Man-(1->3)-[beta-D-GlcNAc-(1->2)-alpha-D-Man-(1->6)]-beta-D-Man-(1->4)-beta-D-GlcNAc-(1->4)-beta-D-GlcNAc}-L-asparaginyl-[protein] + UDP + H(+) [RHEA:12941]
Member: glycoprotein 6-alpha-L-fucosyltransferase (EC 2.4.1.68). Genes: FUT8 (A0A6J3F8G5)
  N(4)-{beta-D-GlcNAc-(1->2)-alpha-D-Man-(1->3)-[beta-D-GlcNAc-(1->2)-alpha-D-Man-(1->6)]-beta-D-Man-(1->4)-beta-D-GlcNAc-(1->4)-beta-D-GlcNAc}-L-asparaginyl-[protein] + GDP-beta-L-fucose = an N(4)-{beta-D-GlcNAc-(1->2)-alpha-D-Man-(1->3)-[beta-D-GlcNAc-(1->2)-alpha-D-Man-(1->6)]-beta-D-Man-(1->4)-beta-D-GlcNAc-(1->4)-[alpha-L-Fuc-(1->6)]-beta-D-GlcNAc}-L-asparaginyl-[protein] + GDP + H(+) [RHEA:12985]
Member: UDP-N-acetylglucosamine--dolichyl-phosphate N-acetylglucosaminephosphotransferase (EC 2.7.8.15). Genes: DPAGT1 (A0A6J3IF19)
  a di-trans,poly-cis-dolichyl phosphate + UDP-N-acetyl-alpha-D-glucosamine = an N-acetyl-alpha-D-glucosaminyl-diphospho-di-trans,poly-cis-dolichol + UMP [RHEA:13289]
Member: dolichyldiphosphatase (EC 3.6.1.43). Genes: DOLPP1 (A0A6J3G5R9)
  a di-trans,poly-cis-dolichyl diphosphate + H2O = a di-trans,poly-cis-dolichyl phosphate + phosphate + H(+) [RHEA:14385]
Member: N-acetylgalactosaminide beta-1,3-galactosyltransferase (EC 2.4.1.122). Genes: C1GALT1 (A0A6J3IKS9)
  an N-acetyl-alpha-D-galactosaminyl derivative + UDP-alpha-D-galactose = a beta-D-galactosyl-(1->3)-N-acetyl-alpha-D-galactosaminyl derivative + UDP + H(+) [RHEA:15621]
  a 3-O-[N-acetyl-alpha-D-galactosaminyl]-L-threonyl-[protein] + UDP-alpha-D-galactose = a 3-O-[beta-D-galactosyl-(1->3)-N-acetyl-alpha-D-galactosaminyl]-L-threonyl-[protein] + UDP + H(+) [RHEA:56196]
  a 3-O-[N-acetyl-alpha-D-galactosaminyl]-L-seryl-[protein] + UDP-alpha-D-galactose = a 3-O-[beta-D-galactosyl-(1->3)-N-acetyl-alpha-D-galactosaminyl]-L-seryl-[protein] + UDP + H(+) [RHEA:56200]
Member: N-acetylgalactosaminide beta-1,3-galactosyltransferase (EC 2.4.1.122). Genes: C1GALT1 (A0A6J3ILT7)
  an N-acetyl-alpha-D-galactosaminyl derivative + UDP-alpha-D-galactose = a beta-D-galactosyl-(1->3)-N-acetyl-alpha-D-galactosaminyl derivative + UDP + H(+) [RHEA:15621]
  a 3-O-[N-acetyl-alpha-D-galactosaminyl]-L-seryl-[protein] + UDP-alpha-D-galactose = a 3-O-[beta-D-galactosyl-(1->3)-N-acetyl-alpha-D-galactosaminyl]-L-seryl-[protein] + UDP + H(+) [RHEA:56200]
  a 3-O-[N-acetyl-alpha-D-galactosaminyl]-L-threonyl-[protein] + UDP-alpha-D-galactose = a 3-O-[beta-D-galactosyl-(1->3)-N-acetyl-alpha-D-galactosaminyl]-L-threonyl-[protein] + UDP + H(+) [RHEA:56196]
Member: alpha-1,6-mannosyl-glycoprotein 6-beta-N-acetylglucosaminyltransferase (EC 2.4.1.155). Genes: MGAT5B (A0A6J3ERS2), MGAT5 (A0A6J3FMK2)
  N(4)-{beta-D-GlcNAc-(1->2)-[beta-D-GlcNAc-(1->4)]-alpha-D-Man-(1->3)-[beta-D-GlcNAc-(1->2)-alpha-D-Man-(1->6)]-beta-D-Man-(1->4)-beta-D-GlcNAc-(1->4)-beta-D-GlcNAc}-L-asparaginyl-[protein] + UDP-N-acetyl-alpha-D-glucosamine = N(4)-{beta-D-GlcNAc-(1->2)-[beta-D-GlcNAc-(1->4)]-alpha-D-Man-(1->3)-[beta-D-GlcNAc-(1->2)-[beta-D-GlcNAc-(1->6)]-alpha-D-Man-(1->6)]-beta-D-Man-(1->4)-beta-D-GlcNAc-(1->4)-beta-D-GlcNAc}-L-asparaginyl-[protein] + UDP + H(+) [RHEA:16921]
Member: dolichyl-phosphate-mannose--protein mannosyltransferase (EC 2.4.1.109). Genes: POMT2 (A0A6J3IM87)
  a di-trans,poly-cis-dolichyl beta-D-mannosyl phosphate + L-seryl-[protein] = 3-O-(alpha-D-mannosyl)-L-seryl-[protein] + a di-trans,poly-cis-dolichyl phosphate + H(+) [RHEA:17377]
  a di-trans,poly-cis-dolichyl beta-D-mannosyl phosphate + L-threonyl-[protein] = 3-O-(alpha-D-mannosyl)-L-threonyl-[protein] + a di-trans,poly-cis-dolichyl phosphate + H(+) [RHEA:53396]
Member: N-acetyllactosamine synthase (EC 2.4.1.90). Genes: B4GALT2 (A0A6J3FCN3), B4GALT4 (A0A6J3JIW7), B4GALT1 (A0A6J3JN82)
  N-acetyl-D-glucosamine + UDP-alpha-D-galactose = beta-D-galactosyl-(1->4)-N-acetyl-D-glucosamine + UDP + H(+) [RHEA:17745]
Member: N-acetyllactosamine synthase (EC 2.4.1.90); neolactotriaosylceramide beta-1,4-galactosyltransferase (EC 2.4.1.275); beta-N-acetylglucosaminylglycopeptide beta-1,4-galactosyltransferase (EC 2.4.1.38). Genes: B4GALT3 (A0A6J3GFG6)
  N-acetyl-D-glucosamine + UDP-alpha-D-galactose = beta-D-galactosyl-(1->4)-N-acetyl-D-glucosamine + UDP + H(+) [RHEA:17745]
  a beta-D-GlcNAc-(1->3)-beta-D-Gal-(1->4)-beta-D-Glc-(1<->1)-Cer(d18:1(4E)) + UDP-alpha-D-galactose = a neolactoside nLc4Cer(d18:1(4E)) + UDP + H(+) [RHEA:31499]
  an N-acetyl-beta-D-glucosaminyl derivative + UDP-alpha-D-galactose = a beta-D-galactosyl-(1->4)-N-acetyl-beta-D-glucosaminyl derivative + UDP + H(+) [RHEA:22932]
  a beta-D-glucosylceramide + UDP-alpha-D-galactose = a beta-D-galactosyl-(1->4)-beta-D-glucosyl-(1<->1)-ceramide + UDP + H(+) [RHEA:62552]
  a neolactoside IV(3)-beta-GlcNAc-nLc4Cer + UDP-alpha-D-galactose = a neolactoside nLc6Cer + UDP + H(+) [RHEA:62548]
Member: N-acetylglucosaminyl-proteoglycan 4-beta-glucuronosyltransferase (EC 2.4.1.225). Genes: EXT1 (A0A6J3FSU9)
  3-O-{alpha-D-GlcNAc-[(1->4)-beta-D-GlcA-(1->4)-alpha-D-GlcNAc](n)-(1->4)-beta-D-GlcA-(1->3)-beta-D-Gal-(1->3)-beta-D-Gal-(1->4)-beta-D-Xyl}-L-seryl-[protein] + UDP-alpha-D-glucuronate = 3-O-{[(1->4)-beta-D-GlcA-(1->4)-alpha-D-GlcNAc](n+1)-(1->4)-beta-D-GlcA-(1->3)-beta-D-Gal-(1->3)-beta-D-Gal-(1->4)-beta-D-Xyl}-L-seryl-[protein] + UDP + H(+) [RHEA:20908]
Member: dolichyl-phosphate beta-D-mannosyltransferase (EC 2.4.1.83). Genes: DPM1 (A0A6J3G1Y4)
  a di-trans,poly-cis-dolichyl phosphate + GDP-alpha-D-mannose = a di-trans,poly-cis-dolichyl beta-D-mannosyl phosphate + GDP [RHEA:21184]
Member: dolichyl-diphosphooligosaccharide--protein glycotransferase (EC 2.4.99.18). Genes: STT3B (A0A6J3H2X0), STT3A (A0A6J3IEJ2)
  a di-trans,poly-cis-dolichyl diphosphooligosaccharide + L-asparaginyl-[protein] = N(4)-(oligosaccharide-(1->4)-N-acetyl-beta-D-glucosaminyl-(1->4)-N-acetyl-beta-D-glucosaminyl)-L-asparaginyl-[protein] + a di-trans,poly-cis-dolichyl diphosphate + H(+) [RHEA:22980]
Member: polypeptide N-acetylgalactosaminyltransferase (EC 2.4.1.41). Genes: GALNT1 (A0A6J3F6E3), GALNT13 (A0A6J3III5)
  L-seryl-[protein] + UDP-N-acetyl-alpha-D-galactosamine = a 3-O-[N-acetyl-alpha-D-galactosaminyl]-L-seryl-[protein] + UDP + H(+) [RHEA:23956]
Member: galactosylgalactosylxylosylprotein 3-beta-glucuronosyltransferase (EC 2.4.1.135). Genes: B3GAT2 (A0A6J3HMY4), B3GAT3 (A0A6J3I8Z1), B3GAT1 (A0A6J3IE84)
  3-O-(beta-D-galactosyl-(1->3)-beta-D-galactosyl-(1->4)-beta-D-xylosyl)-L-seryl-[protein] + UDP-alpha-D-glucuronate = 3-O-(beta-D-GlcA-(1->3)-beta-D-Gal-(1->3)-beta-D-Gal-(1->4)-beta-D-Xyl)-L-seryl-[protein] + UDP + H(+) [RHEA:24168]
Member: GDP-Man:Man1GlcNAc2-PP-dolichol alpha-1,3-mannosyltransferase (EC 2.4.1.132); GDP-Man:Man2GlcNAc2-PP-dolichol alpha-1,6-mannosyltransferase (EC 2.4.1.257). Genes: ALG2 (A0A6J3EN55)
  a beta-D-Man-(1->4)-beta-D-GlcNAc-(1->4)-alpha-D-GlcNAc-diphospho-di-trans,poly-cis-dolichol + GDP-alpha-D-mannose = an alpha-D-Man-(1->3)-beta-D-Man-(1->4)-beta-D-GlcNAc-(1->4)-alpha-D-GlcNAc-diphospho-di-trans,poly-cis-dolichol + GDP + H(+) [RHEA:29515]
  an alpha-D-Man-(1->3)-beta-D-Man-(1->4)-beta-D-GlcNAc-(1->4)-alpha-D-GlcNAc-diphospho-di-trans,poly-cis-dolichol + GDP-alpha-D-mannose = an alpha-D-Man-(1->3)-[alpha-D-Man-(1->6)]-beta-D-Man-(1->4)-beta-D-GlcNAc-(1->4)-alpha-D-GlcNAc-diphospho-di-trans,poly-cis-dolichol + GDP + H(+) [RHEA:29519]
  an alpha-D-Man-(1->6)-beta-D-Man-(1->4)-beta-D-GlcNAc-(1->4)-alpha-D-GlcNAc-diphospho-di-trans,poly-cis-dolichol + GDP-alpha-D-mannose = an alpha-D-Man-(1->3)-[alpha-D-Man-(1->6)]-beta-D-Man-(1->4)-beta-D-GlcNAc-(1->4)-alpha-D-GlcNAc-diphospho-di-trans,poly-cis-dolichol + GDP + H(+) [RHEA:79027]
  a beta-D-Man-(1->4)-beta-D-GlcNAc-(1->4)-alpha-D-GlcNAc-diphospho-di-trans,poly-cis-dolichol + GDP-alpha-D-mannose = an alpha-D-Man-(1->6)-beta-D-Man-(1->4)-beta-D-GlcNAc-(1->4)-alpha-D-GlcNAc-diphospho-di-trans,poly-cis-dolichol + GDP + H(+) [RHEA:79023]
Member: GDP-Man:Man3GlcNAc2-PP-dolichol alpha-1,2-mannosyltransferase (EC 2.4.1.131). Genes: ALG11 (A0A6J3J6E1)
  an alpha-D-Man-(1->3)-[alpha-D-Man-(1->6)]-beta-D-Man-(1->4)-beta-D-GlcNAc-(1->4)-alpha-D-GlcNAc-diphospho-di-trans,poly-cis-dolichol + 2 GDP-alpha-D-mannose = an alpha-D-Man-(1->2)-alpha-D-Man-(1->2)-alpha-D-Man-(1->3)-[alpha-D-Man-(1->6)]-beta-D-Man-(1->4)-beta-D-GlcNAc-(1->4)-alpha-D-GlcNAc-diphospho-di-trans,poly-cis-dolichol + 2 GDP + 2 H(+) [RHEA:29523]
Member: dolichyl-P-Man:Man5GlcNAc2-PP-dolichol alpha-1,3-mannosyltransferase (EC 2.4.1.258). Genes: ALG3 (A0A6J3JH79)
  an alpha-D-Man-(1->2)-alpha-D-Man-(1->2)-alpha-D-Man-(1->3)-[alpha-D-Man-(1->6)]-beta-D-Man-(1->4)-beta-D-GlcNAc-(1->4)-alpha-D-GlcNAc-diphospho-di-trans,poly-cis-dolichol + a di-trans,poly-cis-dolichyl beta-D-mannosyl phosphate = an alpha-D-Man-(1->2)-alpha-D-Man-(1->2)-alpha-D-Man-(1->3)-[alpha-D-Man-(1->3)-alpha-D-Man-(1->6)]-beta-D-Man-(1->4)-beta-D-GlcNAc-(1->4)-alpha-D-GlcNAc-diphospho-di-trans,poly-cis-dolichol + a di-trans,poly-cis-dolichyl phosphate + H(+) [RHEA:29527]
Member: dolichyl-P-Man:Man7GlcNAc2-PP-dolichol alpha-1,6-mannosyltransferase (EC 2.4.1.260). Genes: ALG12 (A0A6J3GUZ8)
  an alpha-D-Man-(1->2)-alpha-D-Man-(1->2)-alpha-D-Man-(1->3)-[alpha-D-Man-(1->2)-alpha-D-Man-(1->3)-alpha-D-Man-(1->6)]-beta-D-Man-(1->4)-beta-D-GlcNAc-(1->4)-alpha-D-GlcNAc-diphospho-di-trans,poly-cis-dolichol + a di-trans,poly-cis-dolichyl beta-D-mannosyl phosphate = an alpha-D-Man-(1->2)-alpha-D-Man-(1->2)-alpha-D-Man-(1->3)-[alpha-D-Man-(1->2)-alpha-D-Man-(1->3)-[alpha-D-Man-(1->6)]-alpha-D-Man-(1->6)]-beta-D-Man-(1->4)-beta-D-GlcNAc-(1->4)-alpha-D-GlcNAc-diphospho-di-trans,poly-cis-dolichol + a di-trans,poly-cis-dolichyl phosphate + H(+) [RHEA:29535]
Member: dolichyl-P-Glc:Man9GlcNAc2-PP-dolichol alpha-1,3-glucosyltransferase (EC 2.4.1.267). Genes: ALG6 (A0A6J3JCG6)
  an alpha-D-Man-(1->2)-alpha-D-Man-(1->2)-alpha-D-Man-(1->3)-[alpha-D-Man-(1->2)-alpha-D-Man-(1->3)-[alpha-D-Man-(1->2)-alpha-D-Man-(1->6)]-alpha-D-Man-(1->6)]-beta-D-Man-(1->4)-beta-D-GlcNAc-(1->4)-alpha-D-GlcNAc-diphospho-di-trans,poly-cis-dolichol + a di-trans,poly-cis-dolichyl beta-D-glucosyl phosphate = an alpha-D-Glc-(1->3)-alpha-D-Man-(1->2)-alpha-D-Man-(1->2)-alpha-D-Man-(1->3)-[alpha-D-Man-(1->2)-alpha-D-Man-(1->3)-[alpha-D-Man-(1->2)-alpha-D-Man-(1->6)]-alpha-D-Man-(1->6)]-beta-D-Man-(1->4)-beta-D-GlcNAc-(1->4)-alpha-D-GlcNAc-diphospho-di-trans,poly-cis-dolichol + a di-trans,poly-cis-dolichyl phosphate + H(+) [RHEA:30635]
Member: glucosylceramide beta-1,4-galactosyltransferase (EC 2.4.1.274). Genes: B4GALT5 (A0A6J3G1D9), B4GALT6 (A0A6J3J350)
  a beta-D-glucosyl-(1<->1')-N-acylsphing-4-enine + UDP-alpha-D-galactose = a beta-D-Gal-(1->4)-beta-D-Glc-(1<->1)-Cer(d18:1(4E)) + UDP + H(+) [RHEA:31495]
Member: protein O-mannose beta-1,4-N-acetylglucosaminyltransferase (EC 2.4.1.312). Genes: POMGNT2 (A0A6J3JIW0)
  3-O-(alpha-D-mannosyl)-L-threonyl-[protein] + UDP-N-acetyl-alpha-D-glucosamine = 3-O-(N-acetyl-beta-D-glucosaminyl-(1->4)-alpha-D-mannosyl)-L-threonyl-[protein] + UDP + H(+) [RHEA:37663]
Member. Genes: B4GAT1 (A0A6J3I7W5)
  3-O-[beta-D-Xyl-(1->4)-Rib-ol-P-Rib-ol-P-3-beta-D-GalNAc-(1->3)-beta-D-GlcNAc-(1->4)-(O-6-P-alpha-D-Man)]-Thr-[protein] + UDP-alpha-D-glucuronate = 3-O-[beta-D-GlcA-(1->3)-beta-D-Xyl-(1->4)-Rib-ol-P-Rib-ol-P-3-beta-D-GalNAc-(1->3)-beta-D-GlcNAc-(1->4)-(O-6-P-alpha-D-Man)]-Thr-[protein] + UDP + H(+) [RHEA:46860]
Member. Genes: LOC116544539 (A0A6J3H8M8)
  a ganglioside GM1 + GDP-beta-L-fucose = a ganglioside Fuc-GM1 + GDP + H(+) [RHEA:48292]
Member: type 1 galactoside alpha-(1,2)-fucosyltransferase (EC 2.4.1.69); type 2 galactoside alpha-(1,2)-fucosyltransferase (EC 2.4.1.344). Genes: FUT2 (A0A6J3HA22)
  a ganglioside GM1 + GDP-beta-L-fucose = a ganglioside Fuc-GM1 + GDP + H(+) [RHEA:48292]
  a beta-D-Gal-(1->3)-beta-D-GlcNAc-(1->3)-beta-D-Gal-(1->4)-beta-D-Glc-(1<->1')-Cer(d18:1(4E)) + GDP-beta-L-fucose = alpha-L-fucosyl-(1->2)- beta-D-galactosyl-(1->3)-N-acetyl-beta-D-glucosaminyl-(1->3)-beta-D-galactosyl-(1->4)-beta-D-glucosyl-(1<->1')-N-acylsphing-4-enine + GDP + H(+) [RHEA:32175]
  a beta-D-galactosyl-(1->4)-N-acetyl-beta-D-glucosaminyl derivative + GDP-beta-L-fucose = an alpha-L-Fuc-(1->2)-beta-D-Gal-(1->4)-beta-D-GlcNAc derivative + GDP + H(+) [RHEA:50668]
  a neolactoside nLc4Cer(d18:1(4E)) + GDP-beta-L-fucose = a neolactoside IV(2)-alpha-Fuc-nLc4Cer(d18:1(4E)) + GDP + H(+) [RHEA:48304]
  beta-D-galactosyl-(1->3)-N-acetyl-D-galactosamine + GDP-beta-L-fucose = alpha-L-fucosyl-(1->2)-beta-D-galactosyl-(1->3)-N-acetyl-D-galactosamine + GDP + H(+) [RHEA:62964]
  a ganglioside GA1 + GDP-beta-L-fucose = a ganglioside Fuc-GA1 + GDP + H(+) [RHEA:48320]
  a ganglioside GD1b + GDP-beta-L-fucose = a ganglioside Fuc-GD1b + GDP + H(+) [RHEA:48324]
  a beta-D-galactosyl-(1->3)-N-acetyl-beta-D-glucosaminyl derivative + GDP-beta-L-fucose = an alpha-L-Fuc-(1->2)-beta-D-Gal-(1->3)-beta-D-GlcNAc derivative + GDP + H(+) [RHEA:50664]
  a neolactoside nLc4Cer + GDP-beta-L-fucose = a neolactoside IV(2)-alpha-Fuc-nLc4Cer + GDP + H(+) [RHEA:48800]
  a lactoside III(4)-a-Fuc-Lc4Cer + GDP-beta-L-fucose = a lactoside IV(2),III(4)-a-[Fuc]2-Lc4Cer + GDP + H(+) [RHEA:62616]
  Lc4Cer + GDP-beta-L-fucose = alpha-L-fucosyl-(1->2)-beta-D-galactosyl-(1->3)-N-acetyl-beta-D-glucosaminyl-(1->3)-beta-D-galactosyl-(1->4)-beta-D-glucosyl-(1<->1')-ceramide + GDP + H(+) [RHEA:48792]
  a globoside GalGb4Cer (d18:1(4E)) + GDP-beta-L-fucose = a globoside Globo-H (d18:1(4E)) + GDP + H(+) [RHEA:42044]
  a ganglioside GM1 (d18:1(4E)) + GDP-beta-L-fucose = a ganglioside Fuc-GM1 (d18:1(4E)) + GDP + H(+) [RHEA:42040]
Member: type 2 galactoside alpha-(1,2)-fucosyltransferase (EC 2.4.1.344); type 1 galactoside alpha-(1,2)-fucosyltransferase (EC 2.4.1.69). Genes: FUT1 (A0A6J3HAU2)
  a ganglioside GM1 + GDP-beta-L-fucose = a ganglioside Fuc-GM1 + GDP + H(+) [RHEA:48292]
  a ganglioside GA1 + GDP-beta-L-fucose = a ganglioside Fuc-GA1 + GDP + H(+) [RHEA:48320]
  a beta-D-galactosyl-(1->4)-N-acetyl-beta-D-glucosaminyl derivative + GDP-beta-L-fucose = an alpha-L-Fuc-(1->2)-beta-D-Gal-(1->4)-beta-D-GlcNAc derivative + GDP + H(+) [RHEA:50668]
  a neolactoside nLc4Cer(d18:1(4E)) + GDP-beta-L-fucose = a neolactoside IV(2)-alpha-Fuc-nLc4Cer(d18:1(4E)) + GDP + H(+) [RHEA:48304]
  a beta-D-Gal-(1->3)-beta-D-GlcNAc-(1->3)-beta-D-Gal-(1->4)-beta-D-Glc-(1<->1')-Cer(d18:1(4E)) + GDP-beta-L-fucose = alpha-L-fucosyl-(1->2)- beta-D-galactosyl-(1->3)-N-acetyl-beta-D-glucosaminyl-(1->3)-beta-D-galactosyl-(1->4)-beta-D-glucosyl-(1<->1')-N-acylsphing-4-enine + GDP + H(+) [RHEA:32175]
  beta-D-galactosyl-(1->3)-N-acetyl-D-galactosamine + GDP-beta-L-fucose = alpha-L-fucosyl-(1->2)-beta-D-galactosyl-(1->3)-N-acetyl-D-galactosamine + GDP + H(+) [RHEA:62964]
Member: polypeptide N-acetylgalactosaminyltransferase (EC 2.4.1.41). Genes: GALNT14 (A0A6J3ELR9), GALNT12 (A0A6J3EPF3), GALNT2 (A0A6J3EY81), GALNT11 (A0A6J3F5F0), GALNT16 (A0A6J3F7Z9), GALNT10 (A0A6J3GNK1), GALNT15 (A0A6J3GZ97), GALNT9 (A0A6J3H9U9), GALNT6 (A0A6J3IDH7), GALNT3 (A0A6J3IJ90), GALNT5 (A0A6J3IJY9), GALNT4 (A0A6J3JGA8), GALNTL6 (A0A6J3JIW6), GALNT7 (A0A6J3JJ32)
  L-threonyl-[protein] + UDP-N-acetyl-alpha-D-galactosamine = a 3-O-[N-acetyl-alpha-D-galactosaminyl]-L-threonyl-[protein] + UDP + H(+) [RHEA:52424]
  L-seryl-[protein] + UDP-N-acetyl-alpha-D-galactosamine = a 3-O-[N-acetyl-alpha-D-galactosaminyl]-L-seryl-[protein] + UDP + H(+) [RHEA:23956]
Member: ditrans,polycis-polyprenyl diphosphate synthase [(2E,6E)-farnesyl diphosphate specific] (EC 2.5.1.87). Genes: LOC116545025 (A0A6J3HCB2), NUS1 (A0A6J3HL79)
  n isopentenyl diphosphate + (2E,6E)-farnesyl diphosphate = a di-trans,poly-cis-polyprenyl diphosphate + n diphosphate [RHEA:53008]
Member: dolichyl-phosphate-mannose--protein mannosyltransferase (EC 2.4.1.109). Genes: POMT1 (A0A6J3G5Z8), POMT2 (A0A6J3IM73)
  a di-trans,poly-cis-dolichyl beta-D-mannosyl phosphate + L-threonyl-[protein] = 3-O-(alpha-D-mannosyl)-L-threonyl-[protein] + a di-trans,poly-cis-dolichyl phosphate + H(+) [RHEA:53396]
  a di-trans,poly-cis-dolichyl beta-D-mannosyl phosphate + L-seryl-[protein] = 3-O-(alpha-D-mannosyl)-L-seryl-[protein] + a di-trans,poly-cis-dolichyl phosphate + H(+) [RHEA:17377]
Member: D-ribitol-5-phosphate cytidylyltransferase (EC 2.7.7.40). Genes: CRPPA (A0A6J3IKL6)
  D-ribulose 5-phosphate + CTP + H(+) = CDP-D-ribulose + diphosphate [RHEA:53612]
  D-ribose 5-phosphate + CTP + H(+) = CDP-D-ribose + diphosphate [RHEA:53872]
  D-ribitol 5-phosphate + CTP + H(+) = CDP-L-ribitol + diphosphate [RHEA:12456]
Member: D-ribitol-5-phosphate cytidylyltransferase (EC 2.7.7.40). Genes: CRPPA (A0A6J3IJ97)
  D-ribose 5-phosphate + CTP + H(+) = CDP-D-ribose + diphosphate [RHEA:53872]
  D-ribitol 5-phosphate + CTP + H(+) = CDP-L-ribitol + diphosphate [RHEA:12456]
  D-ribulose 5-phosphate + CTP + H(+) = CDP-D-ribulose + diphosphate [RHEA:53612]
Member. Genes: POMGNT1 (A0A6J3FCD5)
  3-O-(alpha-D-mannosyl)-L-threonyl-[protein] + UDP-N-acetyl-alpha-D-glucosamine = 3-O-(N-acetyl-beta-D-glucosaminyl-(1->2)-alpha-D-mannosyl)-L-threonyl-[protein] + UDP + H(+) [RHEA:54128]
Member. Genes: FUT7 (A0A6J3GIG0), LOC116547080 (A0A6J3HEU1)
  an N-acetyl-alpha-neuraminyl-(2->3)-beta-D-galactosyl-(1->4)-N-acetyl-beta-D-glucosaminyl derivative + GDP-beta-L-fucose = an alpha-Neu5Ac-(2->3)-beta-D-Gal-(1->4)-[alpha-L-Fuc-(1->3)]-beta-D-GlcNAc derivative + GDP + H(+) [RHEA:56076]
Member: 4-galactosyl-N-acetylglucosaminide 3-alpha-L-fucosyltransferase (EC 2.4.1.152); 3-galactosyl-N-acetylglucosaminide 4-alpha-L-fucosyltransferase (EC 2.4.1.65). Genes: LOC116532918 (A0A6J3FSK9)
  an N-acetyl-alpha-neuraminyl-(2->3)-beta-D-galactosyl-(1->4)-N-acetyl-beta-D-glucosaminyl derivative + GDP-beta-L-fucose = an alpha-Neu5Ac-(2->3)-beta-D-Gal-(1->4)-[alpha-L-Fuc-(1->3)]-beta-D-GlcNAc derivative + GDP + H(+) [RHEA:56076]
  a beta-D-galactosyl-(1->4)-N-acetyl-beta-D-glucosaminyl derivative + GDP-beta-L-fucose = a beta-D-galactosyl-(1->4)-[alpha-L-fucosyl-(1->3)]-N-acetyl-beta-D-glucosaminyl derivative + GDP + H(+) [RHEA:14257]
  an alpha-Neu5Ac-(2->3)-beta-D-Gal-(1->4)-beta-D-GlcNAc-(1->3)-beta-D-Gal-(1->4)-[alpha-L-Fuc-(1->3)]-beta-D-GlcNAc derivative + GDP-beta-L-fucose = an alpha-Neu5Ac-(2->3)-beta-D-Gal-(1->4)-[alpha-L-Fuc-(1->3)]-beta-D-GlcNAc-(1->3)-beta-D-Gal-(1->4)-[alpha-L-Fuc-(1->3)]-beta-D-GlcNAc derivative + GDP + H(+) [RHEA:52864]
  beta-D-galactosyl-(1->4)-N-acetyl-D-glucosamine + GDP-beta-L-fucose = beta-D-galactosyl-(1->4)-[alpha-L-fucosyl-(1->3)]-N-acetyl-D-glucosamine + GDP + H(+) [RHEA:62824]
  a neolactoside nLc4Cer + GDP-beta-L-fucose = a neolactoside III(3)-alpha-Fuc-nLc4Cer + GDP + H(+) [RHEA:48376]
  a beta-D-galactosyl-(1->3)-N-acetyl-beta-D-glucosaminyl derivative + GDP-beta-L-fucose = a beta-D-galactosyl-(1->3)-[alpha-L-fucosyl-(1->4)]-N-acetyl-beta-D-glucosaminyl derivative + GDP + H(+) [RHEA:23628]
  an alpha-Neu5Ac-(2->3)-beta-D-Gal-(1->3)-D-GlcNAc derivative + GDP-beta-L-fucose = an alpha-Neu5Ac-(2->3)-beta-D-Gal-(1->3)-[alpha-L-Fuc-(1->4)]-beta-D-GlcNAc derivative + GDP + H(+) [RHEA:62904]
  a neolactoside nLc6Cer + GDP-beta-L-fucose = beta-D-galactosyl-(1->4)-N-acetyl-beta-D-glucosaminyl-(1->3)-beta-D-galactosyl-(1->4)-[alpha-L-fucosyl-(1->3)]-N-acetyl-beta-D-glucosaminyl-(1->3)-beta-D-galactosyl-(1->4)-beta-D-glucosyl-(1<->1')-ceramide + GDP + H(+) [RHEA:48364]
  N-acetyl-alpha-neuraminosyl-(2->3)-beta-D-galactosyl-(1->4)-N-acetyl-beta-D-glucosamine + GDP-beta-L-fucose = N-acetyl-alpha-neuraminosyl-(2->3)-beta-D-galactosyl-(1->4)-[alpha-L-fucosyl-(1->3)]-N-acetyl-beta-D-glucosamine + GDP + H(+) [RHEA:62836]
  alpha-L-Fuc-(1->2)-beta-D-Gal-(1->4)-D-GlcNAc + GDP-beta-L-fucose = alpha-L-Fuc-(1->2)-beta-D-Gal-(1->4)-[alpha-L-Fuc-(1->3)]-D-GlcNAc + GDP + H(+) [RHEA:62900]
  a neolactoside VI(3)-alpha-NeuNAc-nLc6Cer + GDP-beta-L-fucose = a neolactoside VI(3)-alpha-NeuAc,III(3)-alphaFuc-nLc6Cer + GDP + H(+) [RHEA:48352]
  a neolactoside nLc4Cer(d18:1(4E)) + GDP-beta-L-fucose = a neolactoside III(3)-alpha-Fuc-nLc4Cer(d18:1(4E)) + GDP + H(+) [RHEA:48332]
  a neolactoside nLc6Cer(d18:1(4E)) + GDP-beta-L-fucose = a neolactoside III(3)-alpha-Fuc-nLc6Cer(d18:1(4E)) + GDP + H(+) [RHEA:48336]
Member: 4-galactosyl-N-acetylglucosaminide 3-alpha-L-fucosyltransferase (EC 2.4.1.152). Genes: FUT9 (A0A6J3HM80)
  an N-acetyl-alpha-neuraminyl-(2->3)-beta-D-galactosyl-(1->4)-N-acetyl-beta-D-glucosaminyl derivative + GDP-beta-L-fucose = an alpha-Neu5Ac-(2->3)-beta-D-Gal-(1->4)-[alpha-L-Fuc-(1->3)]-beta-D-GlcNAc derivative + GDP + H(+) [RHEA:56076]
  a beta-D-galactosyl-(1->4)-N-acetyl-beta-D-glucosaminyl derivative + GDP-beta-L-fucose = a beta-D-galactosyl-(1->4)-[alpha-L-fucosyl-(1->3)]-N-acetyl-beta-D-glucosaminyl derivative + GDP + H(+) [RHEA:14257]
  an alpha-Neu5Ac-(2->3)-beta-D-Gal-(1->4)-beta-D-GlcNAc-(1->3)-beta-D-Gal-(1->4)-beta-D-GlcNAc derivative + GDP-beta-L-fucose = an alpha-Neu5Ac-(2->3)-beta-D-Gal-(1->4)-beta-D-GlcNAc-(1->3)-beta-D-Gal-(1->4)-[alpha-L-Fuc-(1->3)]-beta-D-GlcNAc derivative + GDP + H(+) [RHEA:68044]
  a neolactoside nLc4Cer + GDP-beta-L-fucose = a neolactoside III(3)-alpha-Fuc-nLc4Cer + GDP + H(+) [RHEA:48376]
  an alpha-L-Fuc-(1->2)-beta-D-Gal-(1->4)-beta-D-GlcNAc derivative + GDP-beta-L-fucose = an alpha-L-Fuc-(1->2)-beta-D-Gal-(1->4)-[alpha-L-Fuc-(1->3)]-beta-D-GlcNAc derivative + GDP + H(+) [RHEA:77191]
  beta-D-Gal-(1->4)-beta-D-GlcNAc-(1->3)-beta-D-Gal-(1->4)-D-Glc + GDP-beta-L-fucose = beta-D-Gal-(1->4)-[alpha-L-Fuc-(1->3)]-beta-D-GlcNAc-(1->3)-beta-D-Gal-(1->4)-D-Glc + GDP + H(+) [RHEA:77187]
  alpha-N-glycoloylneuraminosyl-(2->3)-beta-D-galactosyl-(1->4)-N-acetyl-beta-D-glucosaminyl-(1->3)-beta-D-galactosyl-(1->4)-N-acetyl-beta-D-glucosaminyl-(1->3)-beta-D-galactosyl-(1->4)-beta-D-glucosyl-(1<->1')-ceramide + GDP-beta-L-fucose = alpha-N-glycoloylneuraminosyl-(2->3)-beta-D-galactosyl-(1->4)-N-acetyl-beta-D-glucosaminyl-(1->3)-beta-D-galactosyl-(1->4)-[alpha-L-fucosyl-(1->3)]-N-acetyl-beta-D-glucosaminyl-(1->3)-beta-D-galactosyl-(1->4)-beta-D-glucosyl-(1<->1')-ceramide + GDP + H(+) [RHEA:48388]
  alpha-D-galactosyl-(1->3)-beta-D-galactosyl-(1->4)-N-acetyl-beta-D-glucosaminyl-(1->3)-beta-D-galactosyl-(1->4)-beta-D-glucosyl-(1<->1')-ceramide + GDP-beta-L-fucose = a neolactoside IV(3)-alpha-Gal,III(3)-alpha-Fuc-nLc4Cer + GDP + H(+) [RHEA:48380]
Member: 4-galactosyl-N-acetylglucosaminide 3-alpha-L-fucosyltransferase (EC 2.4.1.152). Genes: FUT4 (A0A6J3J9M1)
  an N-acetyl-alpha-neuraminyl-(2->3)-beta-D-galactosyl-(1->4)-N-acetyl-beta-D-glucosaminyl derivative + GDP-beta-L-fucose = an alpha-Neu5Ac-(2->3)-beta-D-Gal-(1->4)-[alpha-L-Fuc-(1->3)]-beta-D-GlcNAc derivative + GDP + H(+) [RHEA:56076]
  a beta-D-galactosyl-(1->4)-N-acetyl-beta-D-glucosaminyl derivative + GDP-beta-L-fucose = a beta-D-galactosyl-(1->4)-[alpha-L-fucosyl-(1->3)]-N-acetyl-beta-D-glucosaminyl derivative + GDP + H(+) [RHEA:14257]
  an alpha-Neu5Ac-(2->3)-beta-D-Gal-(1->4)-beta-D-GlcNAc-(1->3)-beta-D-Gal-(1->4)-beta-D-GlcNAc derivative + GDP-beta-L-fucose = an alpha-Neu5Ac-(2->3)-beta-D-Gal-(1->4)-beta-D-GlcNAc-(1->3)-beta-D-Gal-(1->4)-[alpha-L-Fuc-(1->3)]-beta-D-GlcNAc derivative + GDP + H(+) [RHEA:68044]
  an alpha-Neu5Ac-(2->3)-beta-D-Gal-(1->4)-beta-D-GlcNAc6S derivative + GDP-beta-L-fucose = an alpha-Neu5Ac-(2->3)-beta-D-Gal-(1->4)-[alpha-L-Fuc-(1->3)]-beta-D-GlcNAc6S derivative + GDP + H(+) [RHEA:62004]
Member: EGF-domain serine glucosyltransferase (EC 2.4.1.376); EGF-domain serine xylosyltransferase (EC 2.4.2.63). Genes: POGLUT3 (A0A6J3IGN7)
  L-seryl-[EGF-like domain protein] + UDP-alpha-D-glucose = 3-O-(beta-D-glucosyl)-L-seryl-[EGF-like domain protein] + UDP + H(+) [RHEA:58116]
  L-seryl-[EGF-like domain protein] + UDP-alpha-D-xylose = 3-O-(beta-D-xylosyl)-L-seryl-[EGF-like domain protein] + UDP + H(+) [RHEA:62016]
Member. Genes: UGGT1 (A0A6J3GPN1), UGGT2 (A0A6J3HSA7)
  N(4)-(alpha-D-Man-(1->2)-alpha-D-Man-(1->2)-alpha-D-Man-(1->3)-[alpha-D-Man-(1->2)-alpha-D-Man-(1->3)-[alpha-D-Man-(1->2)-alpha-D-Man-(1->6)]-alpha-D-Man-(1->6)]-beta-D-Man-(1->4)-beta-D-GlcNAc-(1->4)-beta-D-GlcNAc)-L-asparaginyl-[protein] (N-glucan mannose isomer 9A1,2,3B1,2,3) + UDP-alpha-D-glucose = N(4)-(alpha-D-Glc-(1->3)-alpha-D-Man-(1->2)-alpha-D-Man-(1->2)-alpha-D-Man-(1->3)-[alpha-D-Man-(1->2)-alpha-D-Man-(1->3)-[alpha-D-Man-(1->2)-alpha-D-Man-(1->6)]-alpha-D-Man-(1->6)]-beta-D-Man-(1->4)-beta-D-GlcNAc-(1->4)-beta-D-GlcNAc)-L-asparaginyl-[protein] + UDP + H(+) [RHEA:61304]
Member: EGF-domain serine xylosyltransferase (EC 2.4.2.63); EGF-domain serine glucosyltransferase (EC 2.4.1.376). Genes: POGLUT2 (A0A6J3F943), POGLUT3 (A0A6J3IHQ4)
  L-seryl-[EGF-like domain protein] + UDP-alpha-D-xylose = 3-O-(beta-D-xylosyl)-L-seryl-[EGF-like domain protein] + UDP + H(+) [RHEA:62016]
  L-seryl-[EGF-like domain protein] + UDP-alpha-D-glucose = 3-O-(beta-D-glucosyl)-L-seryl-[EGF-like domain protein] + UDP + H(+) [RHEA:58116]
Member: peptide-O-fucosyltransferase (EC 2.4.1.221). Genes: FUT11 (A0A6J3G2H3), POFUT2 (A0A6J3HR77)
  L-seryl-[protein] + GDP-beta-L-fucose = 3-O-(alpha-L-fucosyl)-L-seryl-[protein] + GDP + H(+) [RHEA:63644]
  L-threonyl-[protein] + GDP-beta-L-fucose = 3-O-(alpha-L-fucosyl)-L-threonyl-[protein] + GDP + H(+) [RHEA:70491]
Member: peptide-O-fucosyltransferase (EC 2.4.1.221). Genes: FUT11 (A0A6J3G3T4), POFUT2 (A0A6J3HR68), FUT10 (A0A6J3INQ5), POFUT1 (A0A6J3J9J6)
  L-threonyl-[protein] + GDP-beta-L-fucose = 3-O-(alpha-L-fucosyl)-L-threonyl-[protein] + GDP + H(+) [RHEA:70491]
  L-seryl-[protein] + GDP-beta-L-fucose = 3-O-(alpha-L-fucosyl)-L-seryl-[protein] + GDP + H(+) [RHEA:63644]
Member: polyprenal reductase (EC 1.3.1.94); 3-oxo-5alpha-steroid 4-dehydrogenase (NADP(+)) (EC 1.3.1.22). Genes: SRD5A3 (A0A6J3HHX6)
  a di-trans,poly-cis-dolichal + NADP(+) = a di-trans,poly-cis-polyprenal + NADPH + H(+) [RHEA:80727]
  17beta-hydroxy-5alpha-androstan-3-one + NADP(+) = testosterone + NADPH + H(+) [RHEA:50820]
  a 3-oxo-5alpha-steroid + NADP(+) = a 3-oxo-Delta(4)-steroid + NADPH + H(+) [RHEA:54384]
  androst-4-ene-3,17-dione + NADPH + H(+) = 5alpha-androstan-3,17-dione + NADP(+) [RHEA:50816]
Member: polyprenal reductase (EC 1.3.1.94); 3-oxo-5alpha-steroid 4-dehydrogenase (NADP(+)) (EC 1.3.1.22). Genes: SRD5A3 (A0A6J3HKG1)
  a di-trans,poly-cis-dolichal + NADP(+) = a di-trans,poly-cis-polyprenal + NADPH + H(+) [RHEA:80727]
  a 3-oxo-5alpha-steroid + NADP(+) = a 3-oxo-Delta(4)-steroid + NADPH + H(+) [RHEA:54384]
  androst-4-ene-3,17-dione + NADPH + H(+) = 5alpha-androstan-3,17-dione + NADP(+) [RHEA:50816]
  17beta-hydroxy-5alpha-androstan-3-one + NADP(+) = testosterone + NADPH + H(+) [RHEA:50820]
Other members. Genes: GALNT18 (A0A6J3EVA8), TMTC4 (A0A6J3F8P2), POGLUT2 (A0A6J3F951), LOC116529280 (A0A6J3FBL2), MAGT1 (A0A6J3FPL3), OSTC (A0A6J3FZF4), OGT (A0A6J3G158), LOC116535141 (A0A6J3G1T8), DPM2 (A0A6J3G5A5), LOC116536976 (A0A6J3G9Q6), DPM3 (A0A6J3GSZ2), DAD1 (A0A6J3GUS8), TMTC1 (A0A6J3H1Q4), RPN1 (A0A6J3H1W3), LOC116545780 (A0A6J3HD54), ALG9 (A0A6J3IG44), POGLUT3 (A0A6J3IGB3), GALNT13 (A0A6J3IJP6), TUSC3 (A0A6J3INW6), RPN2 (A0A6J3J7N7), ALG8 (A0A6J3JA42), TMTC2 (A0A6J3JD20), TMTC3 (A0A6J3JDK1), GALNT7 (A0A6J3JHX2), POGLUT1 (A0A6J3JJZ7), DDOST (A0A6J3JQC4)
